Organism: Physcomitrium patens
Source: MapMan bin assignment (PLAZA 5.0)

Genes assigned to this bin (1):
- LOC112273062 (uncharacterized LOC112273062)

MapMan bin: RNA biosynthesis > RNA polymerase III-dependent transcription > TFIIIe transcription factor complex > component RPC31
Identifier: 15.4.5.3
Parent bin: RNA biosynthesis > RNA polymerase III-dependent transcription > TFIIIe transcription factor complex
